δ-carotene biosynthesis

Organism: Zea mays Il14H
Source: MaizeGDB_E2P2_Il14H E2P2 pathway table (computationally predicted pathway/genome database)

Reaction steps:
1. all-trans-lycopene => δ-carotene (EC 5.5.1.18; RXN1F-147)
   enzyme: lycopene epsilon-cyclase, encoded by Zm00028ab366630

Genes (1): Zm00028ab366630

Identifier: PWY-5946
Pathway class: C40 Carotenoid Biosynthesis
Linked pathways: all-trans-lycopene -> trans-lycopene biosynthesis II (oxygenic phototrophs and green sulfur bacteria)
Evidence in the reference record: curator inference

Summary (from the reference record of this pathway):
General information: Carotenoids with cyclic ends are integral constituents of plants, algae and cyanobacteria photosynthetic reaction centers. Animals, including humans, cannot synthesize carotenoids, although they are an essential source of retinoids and vitamin A. These isoprenoids pigments are lipid-soluble and are involved in a variety of functions including: protection against photooxidative stress through energy-dissipation of excess light absorbed by the antenna pigments; light-harvest for photosynthesis; the prominent lutein, as well as zeaxanthin, are involved in the reduction of cataract and macular degeneration; others are exploited as coloring agents in flowers and fruits to attract pollinators (and in industry as food colorant) and agents of seed dispersal; finally they are precursors for the plant growth hormone abscisic acid and vitamin A (for a succinct review of the applications of carotenoids, see [PMID 15012246]). Carotenoids are C40 isoprenoids which consist of eight isoprene units and can be divided in two major groups: carotene and xanthophylls. Carotenes are linear or cyclized hydrocarbons such as lycopene, α-carotene and β-carotene. Xanthophylls are oxygenated derivatives (epoxy, keto or hydroxyl groups) of carotenes; for example: lutein, zeaxanthin. The carotenoid composition varies from species to species; the concentration and composition of xanthophylls are affected by light intensity and the accumulation of specific carotenoids in fruit and flower chromoplasts is a highly, developmentally regulated process [PMID 12232210, 8485401]. Important carotenoids variations are observed during fruit ripening (for review, see [PMID 10205893]). Higher plant chloroplasts typically accumulate lutein, β-carotene, violaxanthin and neoxanthin in the thylakoid membrane-bound photosystems [PMID 1885603]. β-Carotene is generally found in the reaction center where it plays a critical photoprotective role by quenching triplet chlorophyll and singlet oxygen, and can undergo rapid degradation during photooxidation. Adjacent to the reaction centers, in the core complex proteins, β-carotene and lutein can be found [PMID 1885603, 8444169]. Finally, the surrounding antenna complexes contain xanthophylls (lutein, violaxanthin and neoxanthin) [PMID 1885603, 8444169]. In the chromoplasts of ripening fruits and flower petals, and in the chloroplasts of senescing leaves, the carotenoids are found in membranes or in oil bodies or other structures within the stroma. This pathway: An important branch-point in the biosynthesis of carotenoids lies in the cyclization of the linear, pink all-trans-lycopene into carotenes with all-β-, all-ε- or mixed β and ε rings. The cyclization reactions are catalyzed by lycopene β- or ε-cyclases. These cyclases all share a conserved amino acid sequence signature and bind dinucleotides such as FAD and NADP [PMID 8837512], but otherwise share little resemblance. A single cyclization reaction by lycopene ε-cyclase results in the formation of δ-carotene. A second cyclization is performed by lycopene β-cyclase, generating α-carotene. A second cyclization by lycopene ε-cyclase is unlikely, as the ε-cyclase does not seem to be able to add a second ε ring to the monocyclic δ-carotene [PMID 8837512]. It has been postulated that the regulation of ε-cyclase, possibly through control of gene expression, determines xanthophylls composition in leaves and other plant tissues, since its products (δ-carotene) is destined to the α-carotene branch [PMID 10205893].
